Energy Metabolism in Methyloprofundus sedimenti WF1
Subsystem of EMBL GEMs Methyloprofundus sedimenti WF1, a genome-scale metabolic model of Methyloprofundus sedimenti WF1. It holds 7 reactions and 5 genes.
The model file names no subsystems; reactions are grouped by the subsystem or pathway that their identifiers have in BiGG, VMH, KEGG or MetaCyc, so a group may be only a fragment of its pathway.

- 2 Fe3+ [extracellular space] + Ubiquinol [cytosol] → 2 Fe2+ [extracellular space] + 2 H+ [extracellular space] + Ubiquinone [cytosol]. Quinon:iron(III) oxidoreductase, no gene assigned.
- 2 Flavodoxin reduced + H+ + Nicotinamide adenine dinucleotide - reduced + 2 Nicotinamide adenine dinucleotide phosphate ⇌ 2 Flavodoxin semi oxidized + Nicotinamide adenine dinucleotide + 2 Nicotinamide adenine dinucleotide phosphate - reduced in the cytosol. Flavodoxin : nadp reductase, no gene assigned.
- 3 H+ [cytosol] + Nicotinamide adenine dinucleotide - reduced [cytosol] + Ubiquinone [cytosol] → Nicotinamide adenine dinucleotide [cytosol] + 2 H+ [extracellular space] + Ubiquinol [cytosol]. NADH dehydrogenase, encoded by WP_080523101.1.
- Ferrocytochrome c C42H53FeN8O6S2 + Ferricytochrome c ⇌ Ferricytochrome b + Ferrocytochrome C in the cytosol. Cytochrome b Cytochrome c electron transfer, encoded by WP_080522813.1.
- Menaquinol 8 [cytosol] + 2 Ferricytochrome b [cytosol] → Menaquinone 8 [cytosol] + 2 H+ [periplasm] + 2 Ferrocytochrome c C42H53FeN8O6S2 [cytosol]. Cytochrome b Menaquinone oxidoreductase, no gene assigned.
- Nicotinamide adenine dinucleotide - reduced + 2 Rubredoxin oxidized → H+ + Nicotinamide adenine dinucleotide + 2 Rubredoxin reduced in the cytosol. Rubredoxin oxidoreductase, encoded by WP_080522017.1 and WP_080522757.1.
- 4 H+ + O2 + 4 Rubredoxin reduced → 2 H2O + 4 Rubredoxin oxidized in the cytosol. Rubredoxin oxygen reductase, encoded by WP_080522017.1 and WP_080523840.1.

Genes: WP_080522813.1, WP_080523101.1, WP_080522017.1, WP_080522757.1, WP_080523840.1